EMBL GEMs Bacillus oceanisediminis 2691: Membrane Lipid Metabolism
Organism: Bacillus oceanisediminis 2691
47 reactions and 31 genes.
The model file names no subsystems; reactions are grouped by the subsystem or pathway that their identifiers have in BiGG, VMH, KEGG or MetaCyc, so a group may be only a fragment of its pathway.

1. Acyl-CoA dehydrogenase (butanoyl-CoA) (ACOAD1f), EC 1.3.99.3
   Butanoyl-CoA + Flavin adenine dinucleotide oxidized ⇌ Crotonoyl-CoA + Flavin adenine dinucleotide reduced  (cytosol)
   Genes: WP_019379355.1 or WP_019380738.1 or WP_019381269.1

2. 3-hydroxyacyl-CoA dehydratase (3-hydroxybutanoyl-CoA) (ECOAH1), EC 4.2.1.55
   (S)-3-Hydroxybutanoyl-CoA ⇌ Crotonoyl-CoA + H2O  (cytosol)
   Genes: WP_019380737.1 or WP_019381268.1 or WP_019381416.1 or WP_019382462.1 or WP_019382967.1 or WP_019383104.1

3. Acyl-CoA dehydrogenase (hexanoyl-CoA) (ACOAD2f), EC 1.3.99.3
   Flavin adenine dinucleotide oxidized + Hexanoyl-CoA (n-C6:0CoA) ⇌ Flavin adenine dinucleotide reduced + Trans-Hex-2-enoyl-CoA  (cytosol)
   Genes: WP_019379355.1 or WP_019380738.1 or WP_019381269.1

4. 3-hydroxyacyl-CoA dehydratase (3-hydroxyhexanoyl-CoA) (ECOAH2), EC 4.2.1.74
   (S)-3-Hydroxyhexanoyl-CoA ⇌ H2O + Trans-Hex-2-enoyl-CoA  (cytosol)
   Genes: WP_009331393.1 or WP_009333195.1 or WP_019381268.1 or WP_019381416.1 or WP_019382462.1 or WP_019382967.1 or WP_019383104.1

5. Acyl-CoA dehydrogenase (octanoyl-CoA) (ACOAD3f), EC 1.3.99.3
   Flavin adenine dinucleotide oxidized + Octanoyl-CoA (n-C8:0CoA) ⇌ Flavin adenine dinucleotide reduced + Trans-Oct-2-enoyl-CoA  (cytosol)
   Genes: WP_019379355.1 or WP_019380738.1

6. 3-hydroxyacyl-CoA dehydratase (3-hydroxyoctanoyl-CoA) (ECOAH3), EC 4.2.1.74
   (S)-3-Hydroxyoctanoyl-CoA ⇌ H2O + Trans-Oct-2-enoyl-CoA  (cytosol)
   Genes: WP_009331393.1 or WP_009333195.1 or WP_019381268.1 or WP_019381416.1 or WP_019382462.1 or WP_019382967.1 or WP_019383104.1

7. Acyl-CoA dehydrogenase (dodecanoyl-CoA) (ACOAD5f), EC 1.3.99.3
   Dodecanoyl-CoA (n-C12:0CoA) + Flavin adenine dinucleotide oxidized → Trans-Dodec-2-enoyl-CoA + Flavin adenine dinucleotide reduced  (cytosol)
   Genes: WP_019379355.1 or WP_019380738.1

8. 3-hydroxyacyl-CoA dehydratase (3-hydroxydodecanoyl-CoA) (ECOAH5), EC 4.2.1.74
   (S)-3-Hydroxydodecanoyl-CoA ⇌ Trans-Dodec-2-enoyl-CoA + H2O  (cytosol)
   Genes: WP_019381268.1 or WP_019381416.1 or WP_019382462.1 or WP_019382967.1 or WP_019383104.1

9. Acyl-CoA dehydrogenase (tetradecanoyl-CoA) (ACOAD6f), EC 1.3.99.3
   Flavin adenine dinucleotide oxidized + Tetradecanoyl-CoA (n-C14:0CoA) ⇌ Flavin adenine dinucleotide reduced + Trans-Tetradec-2-enoyl-CoA  (cytosol)
   Genes: WP_019379355.1 or WP_019380738.1

10. 3-cis-2-trans-enoyl-CoA isomerase (CTECOAI6), EC 5.3.3.8
   Tetradecenoyl-CoA (n-C14:1CoA) ⇌ Trans-Tetradec-2-enoyl-CoA  (cytosol)
   Genes: WP_019380674.1 or WP_019381268.1 or WP_019381416.1 or WP_019382462.1 or WP_019383104.1

11. 3-hydroxyacyl-CoA dehydratase (3-hydroxytetradecanoyl-CoA) (ECOAH6), EC 4.2.1.74
   (S)-3-Hydroxytetradecanoyl-CoA ⇌ H2O + Trans-Tetradec-2-enoyl-CoA  (cytosol)
   Genes: WP_009331393.1 or WP_009333195.1 or WP_019381268.1 or WP_019381416.1 or WP_019382462.1 or WP_019382967.1 or WP_019383104.1

12. Acyl-CoA dehydrogenase (octadecanoyl-CoA) (ACOAD8f)
   Flavin adenine dinucleotide oxidized + Stearoyl-CoA (n-C18:0CoA) ⇌ Flavin adenine dinucleotide reduced + Trans-Octadec-2-enoyl-CoA  (cytosol)
   Genes: WP_019379355.1 or WP_019380738.1

13. 3-cis-2-trans-enoyl-CoA isomerase (CTECOAI8), EC 5.3.3.8
   Octadecenoyl-CoA (n-C18:1CoA) ⇌ Trans-Octadec-2-enoyl-CoA  (cytosol)
   Genes: WP_019380674.1 or WP_019381268.1 or WP_019381416.1 or WP_019382462.1 or WP_019383104.1

14. 3-hydroxyacyl-CoA dehydratase (3-hydroxyoctadecanoyl-CoA) (ECOAH8), EC 4.2.1.134
   (S)-3-Hydroxyoctadecanoyl-CoA ⇌ H2O + Trans-Octadec-2-enoyl-CoA  (cytosol)
   Genes: WP_019381268.1 or WP_019381416.1 or WP_019382462.1 or WP_019383104.1

15. 3-cis-2-trans-enoyl-CoA isomerase (CTECOAI7), EC 5.3.3.8
   Hexadecenoyl-CoA (n-C16:1CoA) ⇌ Trans-Hexadec-2-enoyl-CoA  (cytosol)
   Genes: WP_019380674.1 or WP_019381268.1 or WP_019381416.1 or WP_019382462.1 or WP_019383104.1

16. Acyl-CoA dehydrogenase (hexadecanoyl-CoA) (ACOAD7f), EC 1.3.99.3
   Flavin adenine dinucleotide oxidized + Palmitoyl-CoA (n-C16:0CoA) ⇌ Flavin adenine dinucleotide reduced + Trans-Hexadec-2-enoyl-CoA  (cytosol)
   Genes: WP_019379355.1 or WP_019380738.1

17. 3-hydroxyacyl-CoA dehydratase (3-hydroxyhexadecanoyl-CoA) (ECOAH7), EC 4.2.1.74
   (S)-3-Hydroxyhexadecanoyl-CoA ⇌ H2O + Trans-Hexadec-2-enoyl-CoA  (cytosol)
   Genes: WP_009331393.1 or WP_009333195.1 or WP_019381268.1 or WP_019381416.1 or WP_019382462.1 or WP_019382967.1 or WP_019383104.1

18. Acetyl-CoA C-acetyltransferase (ACACT1r), EC 2.3.1.9
   2 Acetyl-CoA ⇌ Acetoacetyl-CoA + Coenzyme A  (cytosol)
   Genes: WP_009334755.1 or WP_019380333.1 or WP_019380583.1 or WP_019380739.1 or WP_019381270.1 or WP_019381310.1

19. 3-hydroxyacyl-CoA dehydrogenase (acetoacetyl-CoA) (HACD1), EC 1.1.1.35
   Acetoacetyl-CoA + H+ + Nicotinamide adenine dinucleotide - reduced ⇌ (S)-3-Hydroxybutanoyl-CoA + Nicotinamide adenine dinucleotide  (cytosol)
   Genes: WP_009334365.1 or WP_019380736.1

20. 3-hydroxyacyl-CoA dehydrogenase (acetoacetyl-CoA) (HACD1i), EC 1.1.1.35
   (S)-3-Hydroxybutanoyl-CoA + Nicotinamide adenine dinucleotide → Acetoacetyl-CoA + H+ + Nicotinamide adenine dinucleotide - reduced  (cytosol)
   Genes: WP_019380674.1 or WP_026041760.1

21. Acetyl-CoA C-acyltransferase (butanoyl-CoA) (r) (ACACT2r), EC 2.3.1.9
   Acetyl-CoA + Butanoyl-CoA ⇌ 3-Oxohexanoyl-CoA + Coenzyme A  (cytosol)
   Genes: WP_009331747.1 or WP_019380333.1 or WP_019380739.1 or WP_019381270.1 or WP_019381310.1

22. 3-hydroxyacyl-CoA dehydrogenase (3-oxohexanoyl-CoA) (HACD2), EC 1.1.1.35
   3-Oxohexanoyl-CoA + H+ + Nicotinamide adenine dinucleotide - reduced ⇌ (S)-3-Hydroxyhexanoyl-CoA + Nicotinamide adenine dinucleotide  (cytosol)
   Genes: WP_009334365.1 or WP_019380736.1 or WP_026041836.1

23. 3-hydroxyacyl-CoA dehydrogenase (3-oxohexanoyl-CoA) (HACD2i), EC 1.1.1.35
   (S)-3-Hydroxyhexanoyl-CoA + Nicotinamide adenine dinucleotide → 3-Oxohexanoyl-CoA + H+ + Nicotinamide adenine dinucleotide - reduced  (cytosol)
   Genes: WP_019380674.1 or WP_026041760.1

24. Acetyl-CoA C-acyltransferase (hexanoyl-CoA) (r) (ACACT3r), EC 2.3.1.9
   Acetyl-CoA + Hexanoyl-CoA (n-C6:0CoA) ⇌ 3-Oxooctanoyl-CoA + Coenzyme A  (cytosol)
   Genes: WP_009331747.1 or WP_019380739.1 or WP_019381270.1 or WP_019381310.1

25. 3-hydroxyacyl-CoA dehydrogenase (3-oxooctanoyl-CoA) (HACD3), EC 1.1.1.35
   3-Oxooctanoyl-CoA + H+ + Nicotinamide adenine dinucleotide - reduced ⇌ (S)-3-Hydroxyoctanoyl-CoA + Nicotinamide adenine dinucleotide  (cytosol)
   Genes: WP_009334365.1 or WP_019380736.1 or WP_026041836.1

26. 3-hydroxyacyl-CoA dehydrogenase (3-oxooctanoyl-CoA) (HACD3i), EC 1.1.1.35
   (S)-3-Hydroxyoctanoyl-CoA + Nicotinamide adenine dinucleotide → 3-Oxooctanoyl-CoA + H+ + Nicotinamide adenine dinucleotide - reduced  (cytosol)
   Genes: WP_019380674.1 or WP_026041760.1

27. Acetyl-CoA C-acyltransferase (octanoyl-CoA) (r) (ACACT4r), EC 2.3.1.9
   Acetyl-CoA + Octanoyl-CoA (n-C8:0CoA) ⇌ 3-Oxodecanoyl-CoA + Coenzyme A  (cytosol)
   Genes: WP_009331747.1 or WP_019380739.1 or WP_019381270.1 or WP_019381310.1

28. 3-hydroxyacyl-CoA dehydrogenase (3-oxodecanoyl-CoA) (HACD4), EC 1.1.1.35
   3-Oxodecanoyl-CoA + H+ + Nicotinamide adenine dinucleotide - reduced ⇌ (S)-3-Hydroxydecanoyl-CoA + Nicotinamide adenine dinucleotide  (cytosol)
   Genes: WP_009334365.1 or WP_019380736.1 or WP_026041836.1

29. 3-hydroxyacyl-CoA dehydratase (3-hydroxydecanoyl-CoA) (ECOAH4), EC 4.2.1.74
   (S)-3-Hydroxydecanoyl-CoA ⇌ Trans-Dec-2-enoyl-CoA + H2O  (cytosol)
   Genes: WP_009331393.1 or WP_009333195.1 or WP_019381268.1 or WP_019381416.1 or WP_019382462.1 or WP_019382967.1 or WP_019383104.1

30. Acyl-CoA dehydrogenase (decanoyl-CoA) (ACOAD4f), EC 1.3.99.3
   Decanoyl-CoA (n-C10:0CoA) + Flavin adenine dinucleotide oxidized ⇌ Trans-Dec-2-enoyl-CoA + Flavin adenine dinucleotide reduced  (cytosol)
   Genes: WP_019379355.1 or WP_019380738.1

31. 3-hydroxyacyl-CoA dehydrogenase (3-oxodecanoyl-CoA) (HACD4i), EC 1.1.1.35
   (S)-3-Hydroxydecanoyl-CoA + Nicotinamide adenine dinucleotide → 3-Oxodecanoyl-CoA + H+ + Nicotinamide adenine dinucleotide - reduced  (cytosol)
   Genes: WP_019380674.1 or WP_026041760.1

32. Acetyl-CoA C-acyltransferase (decanoyl-CoA) (r) (ACACT5r), EC 2.3.1.9
   3-Oxododecanoyl-CoA + Coenzyme A → Acetyl-CoA + Decanoyl-CoA (n-C10:0CoA)  (cytosol)
   Genes: WP_019380739.1 or WP_019381270.1 or WP_019381310.1

33. Acetyl-CoA C-acyltransferase (dodecanoyl-CoA) (r) (ACACT6r), EC 2.3.1.9
   Acetyl-CoA + Dodecanoyl-CoA (n-C12:0CoA) ⇌ 3-Oxotetradecanoyl-CoA + Coenzyme A  (cytosol)
   Genes: WP_019380739.1 or WP_019381270.1 or WP_019381310.1

34. 3-hydroxyacyl-CoA dehydrogenase (3-oxotetradecanoyl-CoA) (HACD6), EC 1.1.1.35
   3-Oxotetradecanoyl-CoA + H+ + Nicotinamide adenine dinucleotide - reduced ⇌ (S)-3-Hydroxytetradecanoyl-CoA + Nicotinamide adenine dinucleotide  (cytosol)
   Genes: WP_009334365.1 or WP_019380736.1 or WP_026041836.1

35. 3-hydroxyacyl-CoA dehydrogenase (3-oxotetradecanoyl-CoA) (HACD6i), EC 1.1.1.35
   (S)-3-Hydroxytetradecanoyl-CoA + Nicotinamide adenine dinucleotide → 3-Oxotetradecanoyl-CoA + H+ + Nicotinamide adenine dinucleotide - reduced  (cytosol)
   Genes: WP_019380674.1 or WP_026041760.1

36. Acetyl-CoA C-acyltransferase (tetradecanoyl-CoA) (r) (ACACT7r), EC 2.3.1.9
   Acetyl-CoA + Tetradecanoyl-CoA (n-C14:0CoA) ⇌ 3-Oxohexadecanoyl-CoA + Coenzyme A  (cytosol)
   Genes: WP_009331747.1 or WP_019380739.1 or WP_019381270.1 or WP_019381310.1

37. 3-hydroxyacyl-CoA dehydrogenase (3-oxohexadecanoyl-CoA) (HACD7), EC 1.1.1.35
   3-Oxohexadecanoyl-CoA + H+ + Nicotinamide adenine dinucleotide - reduced ⇌ (S)-3-Hydroxyhexadecanoyl-CoA + Nicotinamide adenine dinucleotide  (cytosol)
   Genes: WP_009334365.1 or WP_019380736.1 or WP_026041836.1

38. 3-hydroxyacyl-CoA dehydrogenase (3-oxohexadecanoyl-CoA) (HACD7i), EC 1.1.1.35
   (S)-3-Hydroxyhexadecanoyl-CoA + Nicotinamide adenine dinucleotide → 3-Oxohexadecanoyl-CoA + H+ + Nicotinamide adenine dinucleotide - reduced  (cytosol)
   Genes: WP_019380674.1 or WP_026041760.1

39. Acetyl-CoA acyltransferase (hexadecanoyl-CoA), (r) (ACACT8r)
   3-Oxooctadecanoyl-CoA + Coenzyme A ⇌ Acetyl-CoA + Palmitoyl-CoA (n-C16:0CoA)  (cytosol)
   Genes: WP_019380739.1 or WP_019381270.1

40. Acetyl-CoA carboxylase (ACCOAC), EC 6.4.1.2
   Acetyl-CoA + ATP + Bicarbonate → ADP + H+ + Malonyl-CoA + Phosphate  (cytosol)
   Genes: (WP_009330910.1 and WP_009332865.1) or (WP_009332898.1 and WP_009333242.1 and WP_019380191.1 and WP_019380447.1 and WP_019383075.1)

41. Malonyl-CoA-ACP transacylase (MCOATA), EC 2.3.1.86
   Acyl carrier protein + Malonyl-CoA ⇌ Coenzyme A + Malonyl-[acyl-carrier protein]  (cytosol)

42. Beta-ketoacyl-ACP synthase (KAS14), EC 2.3.1.86
   Acetyl-ACP + H+ + Malonyl-[acyl-carrier protein] → Acyl carrier protein + Acetoacetyl-ACP + CO2  (cytosol)

43. Acetyl-CoA ACP transacylase (ACOATA), EC 2.3.1.86
   Acyl carrier protein + Acetyl-CoA ⇌ Acetyl-ACP + Coenzyme A  (cytosol)
   Genes: WP_009333703.1

44. 3-hydroxyacyl-CoA dehydrogenase (3-oxododecanoyl-CoA) (HACD5), EC 1.1.1.35
   3-Oxododecanoyl-CoA + H+ + Nicotinamide adenine dinucleotide - reduced ⇌ (S)-3-Hydroxydodecanoyl-CoA + Nicotinamide adenine dinucleotide  (cytosol)
   Genes: WP_009334365.1 or WP_019380736.1 or WP_026041836.1

45. 3-hydroxyacyl-CoA dehydrogenase (3-oxododecanoyl-CoA) (HACD5i), EC 1.1.1.35
   (S)-3-Hydroxydodecanoyl-CoA + Nicotinamide adenine dinucleotide → 3-Oxododecanoyl-CoA + H+ + Nicotinamide adenine dinucleotide - reduced  (cytosol)
   Genes: WP_019380674.1 or WP_026041760.1

46. 3-hydroxyacyl-CoA dehydrogenase (3-oxooctadecanoyl-CoA), peroxisomal (HACD8), EC 1.1.1.35
   3-Oxooctadecanoyl-CoA + H+ + Nicotinamide adenine dinucleotide - reduced ⇌ (S)-3-Hydroxyoctadecanoyl-CoA + Nicotinamide adenine dinucleotide  (cytosol)
   Genes: WP_009334365.1 or WP_019380736.1

47. 3-hydroxyacyl-CoA dehydrogenase (3-oxooctadecanoyl-CoA) (HACD8i), EC 1.1.1.35
   (S)-3-Hydroxyoctadecanoyl-CoA + Nicotinamide adenine dinucleotide → 3-Oxooctadecanoyl-CoA + H+ + Nicotinamide adenine dinucleotide - reduced  (cytosol)
   Genes: WP_019380674.1